One subsystem of EMBL GEMs Ectothiorhodospira mobilis DSM 4180, a genome-scale metabolic model of Ectothiorhodospira mobilis DSM 4180: 19 reactions and 20 genes.
The model file names no subsystems; reactions are grouped by the subsystem or pathway that their identifiers have in BiGG, VMH, KEGG or MetaCyc, so a group may be only a fragment of its pathway.

1. Adenylosuccinate synthase, EC 6.3.4.4
   L-Aspartate + GTP + IMP => N6-(1,2-Dicarboxyethyl)-AMP + GDP + 2 H+ + Phosphate  (cytosol)
   Genes: WP_090484315.1

2. Adenylsuccinate lyase, EC 4.3.2.2
   N6-(1,2-Dicarboxyethyl)-AMP <=> AMP + Fumarate  (cytosol)
   Genes: WP_090483665.1

3. Adenylosuccinate lyase, EC 4.3.2.2
   (S)-2-[5-Amino-1-(5-phospho-D-ribosyl)imidazole-4-carboxamido]succinate <=> 5-Amino-1-(5-Phospho-D-ribosyl)imidazole-4-carboxamide + Fumarate  (cytosol)
   Genes: WP_090483665.1

4. Phosphoribosylaminoimidazolecarboxamide formyltransferase, EC 2.1.2.3
   10-Formyltetrahydrofolate + 5-Amino-1-(5-Phospho-D-ribosyl)imidazole-4-carboxamide <=> 5-Formamido-1-(5-phospho-D-ribosyl)imidazole-4-carboxamide + 5,6,7,8-Tetrahydrofolate  (cytosol)
   Genes: WP_090486246.1

5. IMP cyclohydrolase, EC 3.5.4.10
   H2O + IMP <=> 5-Formamido-1-(5-phospho-D-ribosyl)imidazole-4-carboxamide  (cytosol)
   Genes: WP_090486246.1

6. Phosphoribosylglycinamide formyltransferase, EC 2.1.2.2
   10-Formyltetrahydrofolate + N1-(5-Phospho-D-ribosyl)glycinamide <=> N2-Formyl-N1-(5-phospho-D-ribosyl)glycinamide + H+ + 5,6,7,8-Tetrahydrofolate  (cytosol)
   Genes: WP_090486260.1

7. Phosphoribosylformylglycinamidine synthase, EC 6.3.5.3
   ATP + N2-Formyl-N1-(5-phospho-D-ribosyl)glycinamide + L-Glutamine + H2O => ADP + 2-(Formamido)-N1-(5-phospho-D-ribosyl)acetamidine + L-Glutamate + H+ + Phosphate  (cytosol)
   Genes: WP_090483434.1

8. Phosphoribosylaminoimidazole synthase, EC 6.3.3.1
   ATP + 2-(Formamido)-N1-(5-phospho-D-ribosyl)acetamidine => ADP + 5-amino-1-(5-phospho-D-ribosyl)imidazole + 2 H+ + Phosphate  (cytosol)
   Genes: WP_090486181.1

9. Aspartate carbamoyltransferase, EC 2.1.3.2
   L-Aspartate + Carbamoyl phosphate => N-Carbamoyl-L-aspartate + H+ + Phosphate  (cytosol)
   Genes: WP_090484788.1 or WP_090486796.1

10. Dihydroorotase, EC 3.5.2.3
   (S)-Dihydroorotate + H2O <=> N-Carbamoyl-L-aspartate + H+  (cytosol)
   Genes: WP_090486722.1 or WP_090486798.1

11. CTP synthase (glutamine), EC 6.3.4.2
   ATP + L-Glutamine + H2O + UTP => ADP + CTP + L-Glutamate + 2 H+ + Phosphate  (cytosol)
   Genes: WP_090483555.1

12. Dihydroorotic acid (menaquinone-8)
   (S)-Dihydroorotate + Menaquinone 8 => Menaquinol 8 + Orotate  (cytosol)
   Genes: WP_090486800.1 and WP_090487138.1

13. Orotate phosphoribosyltransferase, EC 2.4.2.10
   Orotidine 5'-phosphate + Diphosphate <=> Orotate + 5-Phospho-alpha-D-ribose 1-diphosphate  (cytosol)
   Genes: WP_090484806.1

14. Glutamine phosphoribosyldiphosphate amidotransferase, EC 2.4.2.14
   L-Glutamine + H2O + 5-Phospho-alpha-D-ribose 1-diphosphate => L-Glutamate + Diphosphate + 5-Phospho-beta-D-ribosylamine  (cytosol)
   Genes: WP_090487261.1

15. Phosphoribosylglycinamide synthase, EC 6.3.4.13
   ATP + Glycine + 5-Phospho-beta-D-ribosylamine <=> ADP + N1-(5-Phospho-D-ribosyl)glycinamide + H+ + Phosphate  (cytosol)
   Genes: WP_090486243.1

16. IMP dehydrogenase, EC 1.1.1.205
   H2O + IMP + Nicotinamide adenine dinucleotide => H+ + Nicotinamide adenine dinucleotide - reduced + Xanthosine 5'-phosphate  (cytosol)
   Genes: WP_090483916.1

17. GMP synthase, EC 6.3.5.2
   ATP + L-Glutamine + H2O + Xanthosine 5'-phosphate => AMP + L-Glutamate + GMP + 2 H+ + Diphosphate  (cytosol)
   Genes: WP_090483866.1

18. Orotidine-5'-phosphate decarboxylase, EC 4.1.1.23
   H+ + Orotidine 5'-phosphate => CO2 + UMP  (cytosol)
   Genes: WP_090483685.1

19. Phosphoribosylaminoimidazolesuccinocarboxamide synthase, EC 6.3.2.6
   5-amino-1-(5-phospho-D-ribosyl)imidazole-4-carboxylate + L-Aspartate + ATP => (S)-2-[5-Amino-1-(5-phospho-D-ribosyl)imidazole-4-carboxamido]succinate + ADP + H+ + Phosphate  (cytosol)
   Genes: WP_090487178.1

Subsystem: Purine and Pyrimidine Biosynthesis